# Arsenophonus endosymbiont of Aphis craccivora

Carbohydrate-active enzymes of this genome, by CAZy family (locus or protein name [GenBank protein]).
Taxonomy ID: 1231049
Lineage: cellular organisms; Bacteria; Pseudomonadati; Pseudomonadota; Gammaproteobacteria; Enterobacterales; Morganellaceae; Arsenophonus; unclassified Arsenophonus
Glycoside Hydrolases (GH) in 8 proteins; GlycosylTransferases (GT) in 19 proteins; Carbohydrate Esterases (CE) in 2 proteins; Carbohydrate-Binding Modules (CBM) in 3 proteins

GH23
  E3U36_09190 (MltF) [QLK88190.1]
  E3U36_01315 (MltC) [QLK87159.1]
  E3U36_11915 [QLK88565.1]
GH23+CBM50+CBM50
  E3U36_05715 (MltD) [QLK87754.1]
GH24
  E3U36_02665 [QLK87348.1]
GH103
  E3U36_09735 (fragment) [QLK88270.1]
  E3U36_09730 (fragment) [QLK88269.1]
GHnc
  E3U36_04720 (MltG) [QLK87624.1]
GT2
  E3U36_11965 (ArnC) [QLK88575.1]
GT4
  E3U36_01255 [QLK87151.1]
  E3U36_11015 [QLK88436.1]
GT8
  E3U36_10205 [QLK88333.1]
  E3U36_01245 [QLK87150.1]
  E3U36_01240 [QLK88610.1]
GT9
  E3U36_04430 (RfaC) [QLK87582.1]
  E3U36_04435 (RfaF) [QLK87583.1]
GT19
  E3U36_11765 (LpxB) [QLK88746.1]
GT25
  E3U36_11020 [QLK88437.1]
GT26
  E3U36_04200 (RffM) [QLK87548.1]
GT28
  E3U36_00425 (MurG) [QLK87054.1]
GT30
  E3U36_04420 [QLK87581.1]
GT51
  E3U36_11515 (MrcB) [QLK88506.1]
GT56
  E3U36_04190 [QLK87546.1]
GT83
  E3U36_11980 (ArnT) [QLK88747.1]
GT119
  E3U36_00420 (FtsW) [QLK87053.1]
  E3U36_00245 (MrdB) [QLK87032.1]
GT120
  E3U36_04195 (WzyE) [QLK87547.1]
CE9
  E3U36_00145 (NagA) [QLK87019.1]
CE11
  E3U36_00455 (LpxC) [QLK87059.1]
CBM50
  E3U36_09680 (MepM) [QLK88261.1]
  E3U36_07515 (NlpD) [QLK87973.1]